UMP biosynthesis via de novo pathway in Mageeibacillus indolicus UPII9-5

Class: Pyrimidine metabolism. Proteins placed by automatic annotation (unreviewed entries).

Sub-pathway: (S)-dihydroorotate from bicarbonate
Step 2 of 3: aspartate carbamoyltransferase (EC 2.1.3.2). Genes: pyrB (HMPREF0868_0395, D3R0M6)
  carbamoyl phosphate + L-aspartate = N-carbamoyl-L-aspartate + phosphate + H(+) [RHEA:20013]

Sub-pathway: orotate from (S)-dihydroorotate (NAD(+) route)
Step 1 of 1: dihydroorotate dehydrogenase (NAD(+)) (EC 1.3.1.14). Genes: pyrD (HMPREF0868_0716, D3R1H9)
  (S)-dihydroorotate + NAD(+) = orotate + NADH + H(+) [RHEA:13513]
  (S)-dihydroorotate + A = orotate + AH2 [RHEA:18073]

Sub-pathway: UMP from orotate
Step 1 of 2: orotate phosphoribosyltransferase (EC 2.4.2.10). Genes: pyrE (HMPREF0868_0718, D3R1I1)
  orotidine 5'-phosphate + diphosphate = orotate + 5-phospho-alpha-D-ribose 1-diphosphate [RHEA:10380]
Step 2 of 2: orotidine-5'-phosphate decarboxylase (EC 4.1.1.23). Genes: pyrF (HMPREF0868_0717, D3R1I0)
  orotidine 5'-phosphate + H(+) = UMP + CO2 [RHEA:11596]

Not placed at a step:
Other members. Genes: pyrK (HMPREF0868_0715, D3R1H8)
